Sulfur metabolism - Macaca thibetana thibetana (Pere David's macaque)
KEGG pathway mthb00920
Organism: Macaca thibetana thibetana (Pere David's macaque) (Eukaryotes > Animals > Mammals > Primates)
Genes are placed on KEGG's reference pathway by orthology. The organism may not use every step.
Class: Metabolism > Energy metabolism

Sulfur is an essential element for life and the metabolism of organic sulfur compounds plays an important role in the global sulfur cycle. Sulfur occurs in various oxidation states ranging from +6 in sulfate to -2 in sulfide (H2S). Sulfate reduction can occur in both an energy consuming assimilatory pathway and an energy producing dissimilatory pathway. The assimilatory pathway, which is found in a wide range of organisms, produces reduced sulfur compounds for the biosynthesis of S-containing amino acids and does not lead to direct excretion of sulfide. In the dissimilatory pathway, which is restricted to obligatory anaerobic bacterial and archaeal lineages, sulfate (or sulfur) is the terminal electron acceptor of the respiratory chain producing large quantities of inorganic sulfide. Both pathways start from the activation of sulfate by reaction with ATP to form adenylyl sulfate (APS). In the assimilatory pathway APS is converted to 3'-phosphoadenylyl sulfate (PAPS) and then reduced to sulfite, and sulfite is further reduced to sulfide by the assimilatory sulfite reductase. In the dissimilatory pathway APS is directly reduced to sulfite, and sulfite is further reduced to sulfide by the dissimilatory sulfite reductase. The capacity for oxidation of sulfur is quite widespread among bacteria and archaea, comprising phototrophs and chemolithoautotrophs. The SOX (sulfur-oxidation) system is a well-known sulfur oxidation pathway and is found in both photosynthetic and non-photosynthetic sulfur-oxidizing bacteria. Green sulfur bacteria and purple sulfur bacteria carry out anoxygenic photosynthesis with reduced sulfur compounds such as sulfide and elemental sulfur, as well as thiosulfate (in some species with the SOX system), as the electron donor for photoautotrophic growth. In some chemolithoautotrophic sulfur oxidizers (such as Thiobacillus denitrificans), it has been suggested that dissimilatory sulfur reduction enzymes operate in the reverse direction, forming a sulfur oxidation pathway from sulfite to APS and then to sulfate.

Reactions:
* Sulfate <=> Adenylyl sulfate. ATP + Sulfate <=> Diphosphate + Adenylyl sulfate (R00529, EC 2.7.7.4). Catalysed by 3'-phosphoadenosine 5'-phosphosulfate synthase: PAPSS1 (126954927), PAPSS2 (126963331).
* Adenylyl sulfate => 3'-Phosphoadenylyl sulfate. ATP + Adenylyl sulfate <=> ADP + 3'-Phosphoadenylyl sulfate (R00509, EC 2.7.1.25). Catalysed by 3'-phosphoadenosine 5'-phosphosulfate synthase: PAPSS1, PAPSS2.
* 3'-Phosphoadenylyl sulfate => Adenylyl sulfate. 3'-Phosphoadenylyl sulfate + H2O <=> Adenylyl sulfate + Orthophosphate (R00508, EC 3.1.3.7). Catalysed by 3'(2'), 5'-bisphosphate nucleotidase: BPNT1 (126937690); Golgi-resident PAP phosphatase: BPNT2 (126961726).
* Sulfite => Sulfate. Sulfite + Oxygen + H2O <=> Sulfate + Hydrogen peroxide (R00533, EC 1.8.3.1). Catalysed by sulfite oxidase: SUOX (126931208).
* Hydrogen sulfide => S-Sulfanylglutathione. Hydrogen sulfide + Glutathione + Quinone <=> S-Sulfanylglutathione + Hydroquinone (R11929, EC 1.8.5.8). Catalysed by eukaryotic sulfide quinone oxidoreductase: SQOR (126959009).
* S-Sulfanylglutathione => Sulfite. S-Sulfanylglutathione + Oxygen + H2O <=> Glutathione + Sulfite (R08678, EC 1.13.11.18). Catalysed by sulfur dioxygenase: ETHE1 (126942982).
* Methanethiol => Hydrogen sulfide. Methanethiol + Oxygen + H2O <=> Hydrogen sulfide + Formaldehyde + Hydrogen peroxide (R01851, EC 1.8.3.4). Catalysed by methanethiol oxidase: SELENBP1 (126932014).
* Thiosulfate => Sulfite. Thiosulfate + Cyanide ion <=> Sulfite + Thiocyanate (R01931, EC 2.8.1.1). Catalysed by thiosulfate/3-mercaptopyruvate sulfurtransferase: MPST (126963747), TST (126963754).
